L-threonine biosynthesis in Xanthomonas hortorum pv. vitians

Class: Amino-acid biosynthesis. Proteins placed by automatic annotation (unreviewed entries).

Sub-pathway: L-threonine from L-aspartate
Step 1 of 5: aspartate kinase (EC 2.7.2.4); homoserine dehydrogenase (EC 1.1.1.3). Genes: thrA (CFBP498_33740, A0A6V7EBB9)
  L-aspartate + ATP = 4-phospho-L-aspartate + ADP [RHEA:23776]
  L-homoserine + NAD(+) = L-aspartate 4-semialdehyde + NADH + H(+) [RHEA:15757]
  L-homoserine + NADP(+) = L-aspartate 4-semialdehyde + NADPH + H(+) [RHEA:15761]
Step 2 of 5: aspartate-semialdehyde dehydrogenase (EC 1.2.1.11). Genes: asd2 (CFBP498_25000, A0A6V7DLR9)
  L-aspartate 4-semialdehyde + phosphate + NADP(+) = 4-phospho-L-aspartate + NADPH + H(+) [RHEA:24284]
Step 3 of 5: homoserine dehydrogenase (EC 1.1.1.3). Genes: CFBP498_40590 (A0A6V7EXM2)
  L-homoserine + NAD(+) = L-aspartate 4-semialdehyde + NADH + H(+) [RHEA:15757]
  L-homoserine + NADP(+) = L-aspartate 4-semialdehyde + NADPH + H(+) [RHEA:15761]
Step 4 of 5: homoserine kinase (EC 2.7.1.39). Genes: thrB (CFBP498_33730, A0A6V7EBA2)
  L-homoserine + ATP = O-phospho-L-homoserine + ADP + H(+) [RHEA:13985]
Step 5 of 5: threonine synthase (EC 4.2.3.1). Genes: thrC (CFBP498_33710, A0A6V7EBD4)
  O-phospho-L-homoserine + H2O = L-threonine + phosphate [RHEA:10840]

Not placed at a step:
Other members. Genes: lysA (CFBP498_35970, A0A6V7EHK1)
